O-Antigen nucleotide sugar biosynthesis - Methylocystis sp. MJC1
KEGG pathway memc00541
Organism: Methylocystis sp. MJC1 (Prokaryotes > Bacteria > Alphaproteobacteria > Methylocystis)
Derived from the reference map by orthology, which does not show that the pathway is active here.
Only part of this genome's gene assignments is listed here.
Class: Metabolism > Glycan biosynthesis and metabolism

[dTDP-L-Rha biosynthesis, Glc-1P => dTDP-L-Rha (module M00793, complete in this genome)]
1. D-Glucose 1-phosphate => dTDP-glucose. dTTP + D-Glucose 1-phosphate <=> Diphosphate + dTDP-glucose (R02328, EC 2.7.7.24). Catalysed by glucose-1-phosphate thymidylyltransferase: rfbA (OGR47_01750).
2. dTDP-glucose => dTDP-4-oxo-6-deoxy-D-glucose. dTDP-glucose <=> dTDP-4-oxo-6-deoxy-D-glucose + H2O (R06513, EC 4.2.1.46). Catalysed by dTDP-glucose 4,6-dehydratase: rfbB (OGR47_01740).
3. dTDP-4-oxo-6-deoxy-D-glucose <=> dTDP-4-dehydro-beta-L-rhamnose (R06514, EC 5.1.3.13). Catalysed by dTDP-4-dehydrorhamnose 3,5-epimerase: rfbC (OGR47_01745), rfbC (OGR47_19395).
4. dTDP-4-dehydro-beta-L-rhamnose => dTDP-L-rhamnose. dTDP-L-rhamnose + NADP+ <=> dTDP-4-dehydro-beta-L-rhamnose + NADPH + H+ (R02777, EC 1.1.1.133). Catalysed by dTDP-4-dehydrorhamnose reductase: rfbD (OGR47_01410).

[GDP-D-Rha biosynthesis, GDP-Man => GDP-D-Rha (module M01018, complete in this genome)]
1. GDP-mannose => GDP-4-dehydro-6-deoxy-D-mannose. GDP-mannose <=> GDP-4-dehydro-6-deoxy-D-mannose + H2O (R00888, EC 4.2.1.47). Catalysed by GDPmannose 4,6-dehydratase: gmd (OGR47_15690), gmd (OGR47_18185).
2. GDP-4-dehydro-6-deoxy-D-mannose => GDP-6-deoxy-D-mannose. GDP-6-deoxy-D-mannose + NAD+ <=> GDP-4-dehydro-6-deoxy-D-mannose + NADH + H+ (R03397, EC 1.1.1.281). Catalysed by GDP-4-dehydro-6-deoxy-D-mannose reductase: OGR47_18190. Alternatively: GDP-6-deoxy-D-mannose + NADP+ <=> GDP-4-dehydro-6-deoxy-D-mannose + NADPH + H+ (R03399, EC 1.1.1.281). Catalysed by GDP-4-dehydro-6-deoxy-D-mannose reductase: OGR47_18190.

[CMP-KDO biosynthesis, ribulose-5P => CMP-KDO (module M00063, partly present)]
1. D-Ribulose 5-phosphate <=> D-Arabinose 5-phosphate. Reaction R01530.
2. D-Arabinose 5-phosphate => 3-Deoxy-D-manno-octulosonate 8-phosphate. 3-Deoxy-D-manno-octulosonate 8-phosphate + Orthophosphate <=> Phosphoenolpyruvate + D-Arabinose 5-phosphate + H2O (R03254, EC 2.5.1.55). Catalysed by 2-dehydro-3-deoxyphosphooctonate aldolase (KDO 8-P synthase): kdsA (OGR47_14805).
3. 3-Deoxy-D-manno-octulosonate 8-phosphate => 3-Deoxy-D-manno-octulosonate. Reaction R03350.
4. 3-Deoxy-D-manno-octulosonate => CMP-3-deoxy-D-manno-octulosonate. CTP + 3-Deoxy-D-manno-octulosonate <=> Diphosphate + CMP-3-deoxy-D-manno-octulosonate (R03351, EC 2.7.7.38). Catalysed by 3-deoxy-manno-octulosonate cytidylyltransferase (CMP-KDO synthetase): OGR47_06770.

[CDP-Abe biosynthesis, Glc-1P => CDP-Abe (module M01030, partly present)]
1. D-Glucose 1-phosphate <=> CDP-glucose. CTP + D-Glucose 1-phosphate <=> Diphosphate + CDP-glucose (R00956, EC 2.7.7.33). Catalysed by glucose-1-phosphate cytidylyltransferase: rfbF (OGR47_19380).
2. CDP-glucose => CDP-4-dehydro-6-deoxy-D-glucose. CDP-glucose <=> CDP-4-dehydro-6-deoxy-D-glucose + H2O (R02426, EC 4.2.1.45). Catalysed by CDP-glucose 4,6-dehydratase: rfbG (OGR47_19385).
3. CDP-4-dehydro-6-deoxy-D-glucose => CDP-4-dehydro-3,6-dideoxy-D-glucose. Reaction R03391 or R03392.
4. CDP-4-dehydro-3,6-dideoxy-D-glucose => CDP-abequose. Reaction R08711.

[Further reactions]
  UDP-glucose => UDP-glucuronate. UDP-glucose + H2O + 2 NAD+ <=> UDP-glucuronate + 2 NADH + 2 H+ (R00286, EC 1.1.1.22). Catalysed by UDPglucose 6-dehydrogenase: OGR47_12220.
  GDP-4-dehydro-6-deoxy-D-mannose => GDP-L-fucose. GDP-L-fucose + NADP+ <=> GDP-4-dehydro-6-deoxy-D-mannose + NADPH + H+ (R05692, EC 1.1.1.271). Catalysed by GDP-L-fucose synthase: OGR47_15700.
  D-Mannose 1-phosphate <=> GDP-mannose. GTP + D-Mannose 1-phosphate <=> Diphosphate + GDP-mannose (R00885, EC 2.7.7.13). Catalysed by mannose-1-phosphate guanylyltransferase / mannose-6-phosphate isomerase: OGR47_00330.
  D-Glucose 1-phosphate <=> UDP-glucose. UTP + D-Glucose 1-phosphate <=> Diphosphate + UDP-glucose (R00289, EC 2.7.7.9). Catalysed by UTP--glucose-1-phosphate uridylyltransferase: galU (OGR47_16055).
  N-Acetyl-alpha-D-glucosamine 1-phosphate => UDP-N-acetyl-alpha-D-glucosamine. UTP + N-Acetyl-alpha-D-glucosamine 1-phosphate <=> Diphosphate + UDP-N-acetyl-alpha-D-glucosamine (R00416, EC 2.7.7.23). Catalysed by bifunctional UDP-N-acetylglucosamine pyrophosphorylase / glucosamine-1-phosphate N-acetyltransferase: glmU (OGR47_13310).

[Modules complete in this genome]
  dTDP-L-Rha biosynthesis, Glc-1P => dTDP-L-Rha (M00793)
  GDP-L-Fuc biosynthesis, GDP-Man => GDP-L-Fuc (M01016)
  GDP-D-Rha biosynthesis, GDP-Man => GDP-D-Rha (M01018)
